Organism: Plasmodium relictum. Proteins placed by automatic annotation (unreviewed entries).

Sub-pathway: CDP-diacylglycerol from sn-glycerol 3-phosphate
Step 3 of 3: phosphatidate cytidylyltransferase (EC 2.7.7.41). Genes: CDS (PRELSG_1341200, A0A1J1HEQ9)
  a 1,2-diacyl-sn-glycero-3-phosphate + CTP + H(+) = a CDP-1,2-diacyl-sn-glycerol + diphosphate [RHEA:16229]

Pathway: CDP-diacylglycerol biosynthesis (phospholipid metabolism) in Plasmodium relictum.
